Organism: Nicotiana tabacum
Source: PlantRegMap (part 1 of 2)

Genes with the motif in their promoter (2307):
cox1 LOC107758942 LOC107758966 LOC107759017 LOC107759149 LOC107759150 LOC107759152 LOC107759333 LOC107759334 LOC107759396 LOC107759411 LOC107759416 LOC107759448 LOC107759501 LOC107759510 LOC107759545 LOC107759553 LOC107759556 LOC107759568 LOC107759574 LOC107759592 LOC107759649 LOC107759656 LOC107759726 LOC107759752
LOC107759873 LOC107759891 LOC107759906 LOC107760054 LOC107760060 LOC107760149 LOC107760214 LOC107760222 LOC107760252 LOC107760292 LOC107760295 LOC107760329 LOC107760373 LOC107760431 LOC107760460 LOC107760469 LOC107760487 LOC107760496 LOC107760503 LOC107760658 LOC107760683 LOC107760725 LOC107760817 LOC107760843 LOC107760866
LOC107760875 LOC107760904 LOC107760922 LOC107760924 LOC107760942 LOC107760972 LOC107761015 LOC107761024 LOC107761037 LOC107761096 LOC107761100 LOC107761139 LOC107761211 LOC107761272 LOC107761289 LOC107761297 LOC107761308 LOC107761331 LOC107761332 LOC107761337 LOC107761349 LOC107761368 LOC107761467 LOC107761503 LOC107761524
LOC107761581 LOC107761601 LOC107761626 LOC107761695 LOC107761720 LOC107761810 LOC107761817 LOC107761830 LOC107761847 LOC107761882 LOC107761899 LOC107761923 LOC107761944 LOC107761971 LOC107761983 LOC107761991 LOC107761997 LOC107762004 LOC107762023 LOC107762044 LOC107762048 LOC107762086 LOC107762087 LOC107762193 LOC107762194
LOC107762208 LOC107762257 LOC107762308 LOC107762333 LOC107762341 LOC107762360 LOC107762409 LOC107762447 LOC107762476 LOC107762514 LOC107762595 LOC107762658 LOC107762752 LOC107762827 LOC107762863 LOC107762919 LOC107762948 LOC107763011 LOC107763014 LOC107763017 LOC107763026 LOC107763049 LOC107763062 LOC107763064 LOC107763141
LOC107763197 LOC107763209 LOC107763233 LOC107763286 LOC107763291 LOC107763308 LOC107763328 LOC107763354 LOC107763391 LOC107763462 LOC107763468 LOC107763498 LOC107763502 LOC107763527 LOC107763559 LOC107763582 LOC107763597 LOC107763604 LOC107763698 LOC107763773 LOC107763778 LOC107763793 LOC107763921 LOC107763951 LOC107763964
LOC107763997 LOC107764022 LOC107764035 LOC107764042 LOC107764077 LOC107764124 LOC107764160 LOC107764235 LOC107764249 LOC107764274 LOC107764384 LOC107764434 LOC107764551 LOC107764594 LOC107764692 LOC107764768 LOC107764843 LOC107764910 LOC107764941 LOC107765023 LOC107765047 LOC107765071 LOC107765075 LOC107765167 LOC107765206
LOC107765244 LOC107765250 LOC107765337 LOC107765344 LOC107765365 LOC107765366 LOC107765372 LOC107765391 LOC107765557 LOC107765576 LOC107765606 LOC107765608 LOC107765627 LOC107765631 LOC107765654 LOC107765656 LOC107765657 LOC107765675 LOC107765682 LOC107765687 LOC107765696 LOC107765698 LOC107765752 LOC107765764 LOC107765799
LOC107765837 LOC107765897 LOC107765898 LOC107765899 LOC107765901 LOC107765903 LOC107765912 LOC107765916 LOC107765917 LOC107766005 LOC107766034 LOC107766041 LOC107766206 LOC107766273 LOC107766335 LOC107766354 LOC107766369 LOC107766438 LOC107766450 LOC107766506 LOC107766605 LOC107766620 LOC107766686 LOC107766689 LOC107766695
LOC107766733 LOC107766809 LOC107766813 LOC107766855 LOC107766940 LOC107766947 LOC107767058 LOC107767144 LOC107767159 LOC107767182 LOC107767197 LOC107767222 LOC107767264 LOC107767316 LOC107767332 LOC107767338 LOC107767342 LOC107767352 LOC107767359 LOC107767370 LOC107767372 LOC107767373 LOC107767387 LOC107767409 LOC107767426
LOC107767451 LOC107767619 LOC107767699 LOC107767758 LOC107767774 LOC107767951 LOC107767987 LOC107768039 LOC107768051 LOC107768136 LOC107768261 LOC107768296 LOC107768367 LOC107768398 LOC107768404 LOC107768494 LOC107768498 LOC107768517 LOC107768550 LOC107768554 LOC107768592 LOC107768598 LOC107768718 LOC107768734 LOC107768804
LOC107768806 LOC107768854 LOC107768909 LOC107768929 LOC107768932 LOC107768946 LOC107768954 LOC107768993 LOC107769013 LOC107769038 LOC107769048 LOC107769062 LOC107769068 LOC107769071 LOC107769080 LOC107769130 LOC107769213 LOC107769234 LOC107769251 LOC107769253 LOC107769275 LOC107769329 LOC107769419 LOC107769454 LOC107769508
LOC107769520 LOC107769540 LOC107769587 LOC107769615 LOC107769617 LOC107769648 LOC107769651 LOC107769654 LOC107769749 LOC107769772 LOC107769808 LOC107769859 LOC107769920 LOC107769964 LOC107770016 LOC107770040 LOC107770057 LOC107770079 LOC107770112 LOC107770117 LOC107770167 LOC107770225 LOC107770226 LOC107770293 LOC107770310
LOC107770331 LOC107770333 LOC107770355 LOC107770378 LOC107770435 LOC107770455 LOC107770542 LOC107770567 LOC107770606 LOC107770621 LOC107770635 LOC107770640 LOC107770662 LOC107770678 LOC107770744 LOC107770765 LOC107770800 LOC107770811 LOC107770854 LOC107770870 LOC107770879 LOC107770893 LOC107770913 LOC107770932 LOC107770966
LOC107771041 LOC107771052 LOC107771063 LOC107771099 LOC107771134 LOC107771166 LOC107771170 LOC107771192 LOC107771194 LOC107771197 LOC107771327 LOC107771355 LOC107771357 LOC107771394 LOC107771413 LOC107771462 LOC107771513 LOC107771549 LOC107771616 LOC107771623 LOC107771641 LOC107771642 LOC107771651 LOC107771706 LOC107771713
LOC107771717 LOC107771721 LOC107771760 LOC107771772 LOC107771815 LOC107771852 LOC107771854 LOC107771855 LOC107771906 LOC107771907 LOC107771912 LOC107771919 LOC107771936 LOC107771972 LOC107772012 LOC107772030 LOC107772043 LOC107772076 LOC107772106 LOC107772135 LOC107772164 LOC107772181 LOC107772204 LOC107772238 LOC107772251
LOC107772258 LOC107772272 LOC107772287 LOC107772321 LOC107772365 LOC107772401 LOC107772406 LOC107772410 LOC107772439 LOC107772521 LOC107772559 LOC107772584 LOC107772586 LOC107772616 LOC107772622 LOC107772623 LOC107772660 LOC107772917 LOC107772918 LOC107772933 LOC107772940 LOC107773037 LOC107773085 LOC107773090 LOC107773194
LOC107773227 LOC107773262 LOC107773334 LOC107773364 LOC107773476 LOC107773572 LOC107773589 LOC107773629 LOC107773721 LOC107773722 LOC107773740 LOC107773756 LOC107773875 LOC107773899 LOC107773912 LOC107773934 LOC107773945 LOC107774025 LOC107774046 LOC107774086 LOC107774099 LOC107774156 LOC107774202 LOC107774216 LOC107774284
LOC107774314 LOC107774315 LOC107774361 LOC107774378 LOC107774389 LOC107774409 LOC107774456 LOC107774479 LOC107774531 LOC107774553 LOC107774586 LOC107774596 LOC107774604 LOC107774624 LOC107774692 LOC107774768 LOC107774801 LOC107774840 LOC107774911 LOC107774955 LOC107774987 LOC107775003 LOC107775038 LOC107775048 LOC107775073
LOC107775095 LOC107775135 LOC107775293 LOC107775376 LOC107775390 LOC107775418 LOC107775441 LOC107775462 LOC107775507 LOC107775539 LOC107775543 LOC107775567 LOC107775588 LOC107775592 LOC107775622 LOC107775647 LOC107775664 LOC107775705 LOC107775753 LOC107775759 LOC107775844 LOC107775861 LOC107775871 LOC107775886 LOC107775889
LOC107775942 LOC107776020 LOC107776021 LOC107776037 LOC107776042 LOC107776107 LOC107776114 LOC107776127 LOC107776138 LOC107776159 LOC107776187 LOC107776228 LOC107776256 LOC107776290 LOC107776300 LOC107776431 LOC107776441 LOC107776475 LOC107776480 LOC107776488 LOC107776551 LOC107776671 LOC107776675 LOC107776726 LOC107776733
LOC107776758 LOC107776781 LOC107776811 LOC107776852 LOC107776856 LOC107776866 LOC107776959 LOC107776975 LOC107776976 LOC107776992 LOC107777004 LOC107777009 LOC107777028 LOC107777035 LOC107777043 LOC107777140 LOC107777153 LOC107777181 LOC107777204 LOC107777231 LOC107777248 LOC107777261 LOC107777270 LOC107777271 LOC107777300
LOC107777307 LOC107777353 LOC107777391 LOC107777396 LOC107777420 LOC107777423 LOC107777431 LOC107777434 LOC107777447 LOC107777478 LOC107777504 LOC107777547 LOC107777569 LOC107777678 LOC107777694 LOC107777697 LOC107777707 LOC107777718 LOC107777725 LOC107777743 LOC107777759 LOC107777903 LOC107777920 LOC107777929 LOC107777951
LOC107777975 LOC107777978 LOC107777988 LOC107777999 LOC107778067 LOC107778094 LOC107778095 LOC107778116 LOC107778137 LOC107778171 LOC107778189 LOC107778306 LOC107778360 LOC107778384 LOC107778398 LOC107778399 LOC107778413 LOC107778449 LOC107778461 LOC107778464 LOC107778485 LOC107778488 LOC107778493 LOC107778509 LOC107778552
LOC107778562 LOC107778596 LOC107778681 LOC107778714 LOC107778747 LOC107778821 LOC107778836 LOC107778851 LOC107778889 LOC107778901 LOC107778953 LOC107778968 LOC107778986 LOC107778992 LOC107779013 LOC107779024 LOC107779096 LOC107779104 LOC107779113 LOC107779213 LOC107779232 LOC107779239 LOC107779243 LOC107779294 LOC107779303
LOC107779368 LOC107779398 LOC107779415 LOC107779490 LOC107779491 LOC107779515 LOC107779526 LOC107779534 LOC107779578 LOC107779590 LOC107779611 LOC107779617 LOC107779665 LOC107779742 LOC107779841 LOC107779859 LOC107779872 LOC107779884 LOC107779897 LOC107779902 LOC107779920 LOC107779935 LOC107779975 LOC107780004 LOC107780016
LOC107780055 LOC107780089 LOC107780108 LOC107780135 LOC107780163 LOC107780184 LOC107780215 LOC107780219 LOC107780269 LOC107780337 LOC107780355 LOC107780480 LOC107780509 LOC107780538 LOC107780551 LOC107780564 LOC107780582 LOC107780589 LOC107780604 LOC107780698 LOC107780704 LOC107780729 LOC107780839 LOC107780842 LOC107780876
LOC107780885 LOC107780886 LOC107780933 LOC107780947 LOC107780948 LOC107781018 LOC107781036 LOC107781053 LOC107781341 LOC107781384 LOC107781420 LOC107781429 LOC107781467 LOC107781472 LOC107781573 LOC107781616 LOC107781631 LOC107781689 LOC107781712 LOC107781785 LOC107781793 LOC107781808 LOC107781813 LOC107781833 LOC107781837
LOC107781893 LOC107781911 LOC107781986 LOC107782039 LOC107782071 LOC107782075 LOC107782088 LOC107782103 LOC107782140 LOC107782228 LOC107782238 LOC107782378 LOC107782385 LOC107782457 LOC107782463 LOC107782464 LOC107782523 LOC107782646 LOC107782648 LOC107782653 LOC107782671 LOC107782676 LOC107782683 LOC107782709 LOC107782717
LOC107782719 LOC107782815 LOC107782822 LOC107782829 LOC107782832 LOC107782850 LOC107782879 LOC107782984 LOC107783040 LOC107783070 LOC107783086 LOC107783137 LOC107783184 LOC107783293 LOC107783301 LOC107783309 LOC107783338 LOC107783371 LOC107783393 LOC107783514 LOC107783516 LOC107783534 LOC107783539 LOC107783543 LOC107783553
LOC107783558 LOC107783578 LOC107783581 LOC107783669 LOC107783775 LOC107783781 LOC107783790 LOC107783841 LOC107783879 LOC107783998 LOC107784032 LOC107784098 LOC107784102 LOC107784121 LOC107784123 LOC107784190 LOC107784197 LOC107784267 LOC107784310 LOC107784334 LOC107784363 LOC107784404 LOC107784432 LOC107784470 LOC107784497
LOC107784523 LOC107784555 LOC107784585 LOC107784621 LOC107784626 LOC107784655 LOC107784668 LOC107784720 LOC107784761 LOC107784793 LOC107784818 LOC107784829 LOC107784852 LOC107784883 LOC107784884 LOC107784938 LOC107785046 LOC107785075 LOC107785117 LOC107785198 LOC107785242 LOC107785276 LOC107785303 LOC107785403 LOC107785410
LOC107785420 LOC107785437 LOC107785443 LOC107785463 LOC107785479 LOC107785540 LOC107785543 LOC107785589 LOC107785660 LOC107785687 LOC107785693 LOC107785704 LOC107785761 LOC107785798 LOC107785824 LOC107785831 LOC107785832 LOC107785848 LOC107785913 LOC107785929 LOC107785971 LOC107785984 LOC107786029 LOC107786101 LOC107786136
LOC107786151 LOC107786258 LOC107786276 LOC107786279 LOC107786294 LOC107786296 LOC107786325 LOC107786337 LOC107786381 LOC107786412 LOC107786466 LOC107786481 LOC107786508 LOC107786513 LOC107786521 LOC107786544 LOC107786555 LOC107786557 LOC107786567 LOC107786581 LOC107786595 LOC107786602 LOC107786637 LOC107786649 LOC107786687
LOC107786769 LOC107786787 LOC107786867 LOC107786939 LOC107786996 LOC107787005 LOC107787050 LOC107787055 LOC107787063 LOC107787073 LOC107787077 LOC107787079 LOC107787153 LOC107787191 LOC107787200 LOC107787369 LOC107787370 LOC107787395 LOC107787420 LOC107787430 LOC107787432 LOC107787456 LOC107787468 LOC107787483 LOC107787499
LOC107787501 LOC107787523 LOC107787530 LOC107787588 LOC107787647 LOC107787686 LOC107787712 LOC107787714 LOC107787746 LOC107787842 LOC107787853 LOC107787863 LOC107787895 LOC107787903 LOC107787913 LOC107787921 LOC107787931 LOC107788004 LOC107788042 LOC107788045 LOC107788072 LOC107788086 LOC107788097 LOC107788164 LOC107788254
LOC107788276 LOC107788309 LOC107788366 LOC107788406 LOC107788416 LOC107788477 LOC107788498 LOC107788503 LOC107788508 LOC107788520 LOC107788559 LOC107788580 LOC107788629 LOC107788631 LOC107788644 LOC107788660 LOC107788675 LOC107788753 LOC107788759 LOC107788796 LOC107788816 LOC107788844 LOC107788846 LOC107788928 LOC107788947
LOC107789007 LOC107789047 LOC107789081 LOC107789092 LOC107789160 LOC107789161 LOC107789178 LOC107789198 LOC107789210 LOC107789229 LOC107789294 LOC107789300 LOC107789348 LOC107789371 LOC107789412 LOC107789434 LOC107789441 LOC107789457 LOC107789514 LOC107789613 LOC107789616 LOC107789666 LOC107789682 LOC107789699 LOC107789700
LOC107789717 LOC107789743 LOC107789783 LOC107789796 LOC107789804 LOC107789809 LOC107789861 LOC107789894 LOC107789927 LOC107789999 LOC107790107 LOC107790163 LOC107790193 LOC107790208 LOC107790223 LOC107790374 LOC107790416 LOC107790466 LOC107790473 LOC107790479 LOC107790495 LOC107790526 LOC107790573 LOC107790579 LOC107790592
LOC107790594 LOC107790633 LOC107790666 LOC107790677 LOC107790693 LOC107790798 LOC107790929 LOC107790955 LOC107791003 LOC107791094 LOC107791110 LOC107791112 LOC107791141 LOC107791170 LOC107791171 LOC107791183 LOC107791212 LOC107791232 LOC107791251 LOC107791260 LOC107791276 LOC107791282 LOC107791313 LOC107791318 LOC107791349
LOC107791359 LOC107791377 LOC107791402 LOC107791479 LOC107791551 LOC107791615 LOC107791623 LOC107791629 LOC107791658 LOC107791680 LOC107791684 LOC107791710 LOC107791739 LOC107791770 LOC107791771 LOC107791792 LOC107791869 LOC107791876 LOC107791886 LOC107791901 LOC107791956 LOC107791961 LOC107792037 LOC107792047 LOC107792059
LOC107792066 LOC107792102 LOC107792113 LOC107792160 LOC107792196 LOC107792322 LOC107792355 LOC107792393 LOC107792470 LOC107792477 LOC107792546 LOC107792568 LOC107792596 LOC107792644 LOC107792664 LOC107792666 LOC107792771 LOC107792800 LOC107792820 LOC107792827 LOC107792857 LOC107792874 LOC107792891 LOC107792918 LOC107793039
LOC107793054 LOC107793060 LOC107793114 LOC107793146 LOC107793165 LOC107793200 LOC107793253 LOC107793277 LOC107793301 LOC107793323 LOC107793362 LOC107793363 LOC107793376 LOC107793431 LOC107793462 LOC107793469 LOC107793520 LOC107793565 LOC107793611 LOC107793644 LOC107793680 LOC107793698 LOC107793721 LOC107793741 LOC107793794
LOC107793804 LOC107793859 LOC107793905 LOC107793940 LOC107793961 LOC107794001 LOC107794104 LOC107794163 LOC107794172 LOC107794200 LOC107794232 LOC107794235 LOC107794301 LOC107794335 LOC107794372 LOC107794413 LOC107794432 LOC107794464 LOC107794502 LOC107794511 LOC107794525 LOC107794530 LOC107794567 LOC107794568 LOC107794599
LOC107794620 LOC107794655 LOC107794737 LOC107794759 LOC107794789 LOC107794842 LOC107794928 LOC107794968 LOC107794980 LOC107795054 LOC107795072 LOC107795118 LOC107795141 LOC107795175 LOC107795208 LOC107795294 LOC107795342 LOC107795376 LOC107795383 LOC107795436 LOC107795478 LOC107795525 LOC107795543 LOC107795590 LOC107795601
LOC107795627 LOC107795642 LOC107795659 LOC107795683 LOC107795774 LOC107795808 LOC107795847 LOC107795870 LOC107795874 LOC107795898 LOC107796013 LOC107796077 LOC107796078 LOC107796079 LOC107796081 LOC107796088 LOC107796182 LOC107796215 LOC107796222 LOC107796268 LOC107796303 LOC107796393 LOC107796408 LOC107796430 LOC107796438

Regulon: LOC107809388 targets
